Tetracycline biosynthesis in Vibrio sp. (strain Ex25)
Subsystem of Path2Models BMID000000141783, a genome-scale metabolic model of Vibrio sp. (strain Ex25). It holds 1 reaction and 4 genes.
The model assigns no subsystems; reactions are grouped by the KEGG pathway of their KEGG reaction, so a group may be only a fragment of its pathway. Arrows are two-way because the pipeline did not curate directions.

1. Acetyl-CoA:carbon-dioxide ligase (ADP-forming), EC 6.4.1.2
   H(+) + malonyl-CoA(5-) + ADP + phosphate ⇌ acetyl-CoA(4-) + ATP + bicarbonate  (intracellular)
   Genes: accD [VEA_001370] or accC [VEA_002196] or accB [VEA_002197] or accA [VEA_002763] or accD [VEA_002875]